Retinol metabolism in Liparis tanakae

Class: Cofactor metabolism. Proteins placed by automatic annotation (unreviewed entries).

Member: NADP-retinol dehydrogenase (EC 1.1.1.300). Genes: rdh10a_0 (EYF80_000857, A0A4Z2JFE5)
  all-trans-retinol + NADP(+) = all-trans-retinal + NADPH + H(+) [RHEA:25033]
